incomplete reductive TCA cycle in Fucus serratus
Subsystem of 16bestgem Fucus serratus MALE, a genome-scale metabolic model of Fucus serratus. It holds 5 reactions and 24 genes.

1. (S)-Malate hydro-lyase
   (S)-malate ⇌ fumarate + H2O  (cytosol)
   Genes: (F_serratus_M_contig2_5975_1) or (F_serratus_M_contig895_20305_1 and F_serratus_M_contig895_20304_1 and F_serratus_M_contig198_5808_1) or (F_serratus_M_contig895_20305_1) or (F_serratus_M_contig611_16853_1) or (F_serratus_M_contig198_5808_1) or (F_serratus_M_contig2777_8911_1)

2. FRD
   a menaquinol + fumarate ⇌ a menaquinone + succinate  (cytosol)
   Genes: (F_serratus_M_contig1710_4568_1) or (F_serratus_M_contig1260_1969_1 and F_serratus_M_contig3611_11542_1) or (F_serratus_M_contig116_1304_1 and F_serratus_M_contig1212_1678_1) or (F_serratus_M_contig1260_1969_1) or (F_serratus_M_contig116_1304_1) or (F_serratus_M_contig3755_11867_1) or (F_serratus_M_contig1212_1678_1) or (F_serratus_M_contig3611_11543_1) or (F_serratus_M_contig550_15727_1)

3. Succinate:CoA ligase (ADP-forming)
   succinate + CoA + ATP ⇌ succinyl-CoA + ADP + phosphate  (cytosol)
   Genes: (F_serratus_M_contig423_13040_1) or (F_serratus_M_contig100_110_1)

4. (S)-malate:NAD+ oxidoreductase
   (S)-malate + NAD+ ⇌ oxaloacetate + NADH + H+  (cytosol)
   Genes: (F_serratus_M_contig45_13682_1) or (F_serratus_M_contig1349_2597_1) or (F_serratus_M_contig475_14266_1) or (F_serratus_M_contig7701_18962_1 and F_serratus_M_contig301_9770_1) or (F_serratus_M_contig397_12326_1) or (F_serratus_M_contig45_13682_1 and F_serratus_M_contig475_14266_1)

5. Pyruvate:carbon-dioxide ligase (ADP-forming)
   pyruvate + hydrogencarbonate + ATP → H+ + oxaloacetate + ADP + phosphate  (cytosol)
   Genes: (F_serratus_M_contig1622_4120_1) or (F_serratus_M_contig261_8399_1)